Protein homeostasis > proteolysis > metallopeptidase activities > FtsH endopeptidase activities > FtsH plastidial protease complexes > component FtsH1/2/5/6/8
Trochodendron aralioides, MapMan bin assignment (PLAZA 5.0)

Identifier: 19.4.5.8.2.1
Parent bin: Protein homeostasis > proteolysis > metallopeptidase activities > FtsH endopeptidase activities > FtsH plastidial protease complexes

Genes assigned to this bin (5):
TAR624G0516, TAR626G1830, TAR371G0649, TAR376G0932, TAR628G1216
